Organism: Limimaricola cinnabarinus LL-001. Proteins placed by automatic annotation (unreviewed entries).

Member: glucose-1-phosphate adenylyltransferase (EC 2.7.7.27). Genes: glgC (MBELCI_2205, U3AN29)
  alpha-D-glucose 1-phosphate + ATP + H(+) = ADP-alpha-D-glucose + diphosphate [RHEA:12120]
Other members. Genes: glgB (MBELCI_2104, U2Z4P8)

Pathway: glycogen biosynthesis (glycan biosynthesis) in Limimaricola cinnabarinus LL-001.
